Subunit: SLC16A2
Organism: Homo sapiens

Predicted complexes listed under this subunit:
SLC16A2, TEX29 [hu.MAP2, hu.MAP3]